# Pentose phosphate pathway - Ligilactobacillus salivarius CECT 5713
KEGG pathway lsi00030
Organism: Ligilactobacillus salivarius CECT 5713 (Prokaryotes > Bacteria > Bacilli > Ligilactobacillus)
Genes are placed on KEGG's reference pathway by orthology. The organism may not use every step.
Class: Metabolism > Carbohydrate metabolism

The pentose phosphate pathway is a process of glucose turnover that produces NADPH as reducing equivalents and pentoses as essential parts of nucleotides. There are two different phases in the pathway. One is irreversible oxidative phase in which glucose-6P is converted to ribulose-5P by oxidative decarboxylation, and NADPH is generated. The other is reversible non-oxidative phase in which phosphorylated sugars are interconverted to generate xylulose-5P, ribulose-5P, and ribose-5P. Phosphoribosyl pyrophosphate (PRPP) formed from ribose-5P is an activated compound used in the biosynthesis of histidine and purine/pyrimidine nucleotides. This pathway map also shows the Entner-Doudoroff pathway where 6-P-gluconate is dehydrated and then cleaved into pyruvate and glyceraldehyde-3P.

## Pentose phosphate pathway (Pentose phosphate cycle) (module M00004, complete in this genome)
Step 1: beta-D-Glucose 6-phosphate => D-Glucono-1,5-lactone 6-phosphate. beta-D-Glucose 6-phosphate + NADP+ <=> D-Glucono-1,5-lactone 6-phosphate + NADPH + H+ (R02736, EC 1.1.1.363, 1.1.1.49). Catalysed by glucose-6-phosphate 1-dehydrogenase: zwf (HN6_00429). Alternatively: beta-D-Glucose 6-phosphate + NAD+ <=> D-Glucono-1,5-lactone 6-phosphate + NADH + H+ (R10907, EC 1.1.1.363). Catalysed by glucose-6-phosphate 1-dehydrogenase: zwf.
Step 2: D-Glucono-1,5-lactone 6-phosphate => 6-Phospho-D-gluconate. D-Glucono-1,5-lactone 6-phosphate + H2O <=> 6-Phospho-D-gluconate (R02035, EC 3.1.1.31). Catalysed by 6-phosphogluconolactonase: HN6_00945.
Step 3: 6-Phospho-D-gluconate => D-Ribulose 5-phosphate. 6-Phospho-D-gluconate + NADP+ <=> D-Ribulose 5-phosphate + CO2 + NADPH + H+ (R01528, EC 1.1.1.44). Catalysed by 6-phosphogluconate dehydrogenase: gnd (HN6_00569). Alternatively: 6-Phospho-D-gluconate + NAD+ <=> D-Ribulose 5-phosphate + CO2 + NADH + H+ (R10221, EC 1.1.1.343). Catalysed by 6-phosphogluconate dehydrogenase: gnd.
Step 4: D-Ribulose 5-phosphate <=> D-Xylulose 5-phosphate (R01529, EC 5.1.3.1). Catalysed by ribulose-phosphate 3-epimerase: rpe (HN6_01581), rpe (HN6_01671).
Step 5: From the product of step 3: D-Ribulose 5-phosphate <=> D-Ribose 5-phosphate. D-Ribose 5-phosphate <=> D-Ribulose 5-phosphate (R01056, EC 5.3.1.6). Catalysed by ribose 5-phosphate isomerase A: rpiA (HN6_01197), rpiA (HN6_01580).
Step 6: D-Ribose 5-phosphate + D-Xylulose 5-phosphate <=> Sedoheptulose 7-phosphate + D-Glyceraldehyde 3-phosphate. Sedoheptulose 7-phosphate + D-Glyceraldehyde 3-phosphate <=> D-Ribose 5-phosphate + D-Xylulose 5-phosphate (R01641, EC 2.2.1.1). Catalysed by transketolase: tktA (HN6_01669).
Step 7: Sedoheptulose 7-phosphate + D-Glyceraldehyde 3-phosphate <=> D-Erythrose 4-phosphate + D-Fructose 6-phosphate (R08575, EC 2.2.1.2). Catalysed by transaldolase: mipB (HN6_01670).
Step 8: D-Erythrose 4-phosphate + D-Xylulose 5-phosphate <=> D-Fructose 6-phosphate + D-Glyceraldehyde 3-phosphate. D-Fructose 6-phosphate + D-Glyceraldehyde 3-phosphate <=> D-Erythrose 4-phosphate + D-Xylulose 5-phosphate (R01067, EC 2.2.1.1). Catalysed by transketolase: tktA.
Step 9: D-Fructose 6-phosphate <=> alpha-D-Glucose 6-phosphate. alpha-D-Glucose 6-phosphate <=> D-Fructose 6-phosphate (R13199, EC 5.3.1.9). Catalysed by glucose-6-phosphate isomerase: pgi (HN6_00431).
Step 10: alpha-D-Glucose 6-phosphate <=> beta-D-Glucose 6-phosphate (R02739, EC 5.3.1.9). Catalysed by glucose-6-phosphate isomerase: pgi.

## Formaldehyde assimilation, ribulose monophosphate pathway (module M00345, partly present)
Step 1: D-Ribulose 5-phosphate + Formaldehyde <=> D-arabino-Hex-3-ulose 6-phosphate. Reaction R05338. No gene is listed for this step.
Step 2: D-arabino-Hex-3-ulose 6-phosphate <=> D-Fructose 6-phosphate. Reaction R05339. No gene is listed for this step.
Step 3: D-Fructose 6-phosphate => D-Fructose 1,6-bisphosphate. ATP + D-Fructose 6-phosphate <=> ADP + D-Fructose 1,6-bisphosphate (R00756, EC 2.7.1.11). Catalysed by 6-phosphofructokinase 1: pfkA (HN6_00717).
Step 4: D-Fructose 1,6-bisphosphate <=> D-Glyceraldehyde 3-phosphate. D-Fructose 1,6-bisphosphate <=> Glycerone phosphate + D-Glyceraldehyde 3-phosphate (R01068, EC 4.1.2.13). Catalysed by fructose-bisphosphate aldolase, class II: fba (HN6_00360).

## Further reactions
  D-Ribose 5-phosphate <=> 5-Phospho-alpha-D-ribose 1-diphosphate. ATP + D-Ribose 5-phosphate <=> AMP + 5-Phospho-alpha-D-ribose 1-diphosphate (R01049, EC 2.7.6.1). Catalysed by ribose-phosphate pyrophosphokinase: prsA (HN6_00264), prsA (HN6_01353).
  D-Xylulose 5-phosphate => D-Glyceraldehyde 3-phosphate. D-Xylulose 5-phosphate + Orthophosphate <=> Acetyl phosphate + D-Glyceraldehyde 3-phosphate + H2O (R01621, EC 4.1.2.9). Catalysed by xylulose-5-phosphate/fructose-6-phosphate phosphoketolase: HN6_01255, HN6_01677.
  D-Fructose 1,6-bisphosphate => D-Fructose 6-phosphate. D-Fructose 1,6-bisphosphate + H2O <=> D-Fructose 6-phosphate + Orthophosphate (R00762, EC 3.1.3.11). Catalysed by fructose-1,6-bisphosphatase III: HN6_01646.
  alpha-D-Glucose 6-phosphate <=> beta-D-Fructose 6-phosphate (R02740, EC 5.3.1.9). Catalysed by glucose-6-phosphate isomerase: pgi.
  D-Ribose <=> D-Ribose 5-phosphate. ATP + D-Ribose <=> ADP + D-Ribose 5-phosphate (R01051, EC 2.7.1.15). Catalysed by ribokinase: rbsK (HN6_00373).
  alpha-D-Ribose 1-phosphate <=> D-Ribose 5-phosphate (R01057, EC 5.4.2.2). Catalysed by phosphoglucomutase: glmM (HN6_00978).
  beta-D-Glucose <=> D-Glucono-1,5-lactone. beta-D-Glucose + NAD+ <=> D-Glucono-1,5-lactone + NADH + H+ (R01520, EC 1.1.1.47). Catalysed by glucose 1-dehydrogenase: gdh (HN6_00123).
  beta-D-Glucose <=> D-Glucono-1,5-lactone. beta-D-Glucose + NADP+ <=> D-Glucono-1,5-lactone + NADPH + H+ (R01521, EC 1.1.1.47). Catalysed by glucose 1-dehydrogenase: gdh.
  Deoxyribose <=> 2-Deoxy-D-ribose 5-phosphate. 2-Deoxy-D-ribose 5-phosphate + ADP <=> Deoxyribose + ATP (R02750, EC 2.7.1.15). Catalysed by ribokinase: rbsK.

## Compounds on the reference map, across all species
Pyruvate; D-Glucose; D-Fructose 6-phosphate; D-Ribose 5-phosphate; D-Glyceraldehyde 3-phosphate; 5-Phospho-alpha-D-ribose 1-diphosphate; D-Ribose; 3-Phospho-D-glycerate; D-Glucono-1,5-lactone; D-Ribulose 5-phosphate; 2-Dehydro-3-deoxy-D-gluconate; beta-D-Glucose; D-Xylulose 5-phosphate; D-Gluconic acid; D-Glycerate; D-Erythrose 4-phosphate; 6-Phospho-D-gluconate; D-Fructose 1,6-bisphosphate; D-Glyceraldehyde; alpha-D-Ribose 1-phosphate; 2-Phospho-D-glycerate; alpha-D-Glucose 6-phosphate; 2-Deoxy-D-ribose 1-phosphate; 2-Deoxy-D-ribose 5-phosphate; D-Ribose 1,5-bisphosphate; beta-D-Glucose 6-phosphate; D-Ribulose 1,5-bisphosphate; 6-Phospho-2-dehydro-D-gluconate; D-Glucono-1,5-lactone 6-phosphate; Deoxyribose; Sedoheptulose; 2-Amino-2-deoxy-D-gluconate; 2-Dehydro-3-deoxy-6-phospho-D-gluconate; Sedoheptulose 7-phosphate; D-arabino-Hex-3-ulose 6-phosphate; 2-Keto-D-gluconic acid; D-Glucosaminate-6-phosphate

## Modules complete in this genome
  Pentose phosphate pathway (Pentose phosphate cycle) (M00004)
  PRPP biosynthesis, ribose-5P => PRPP (M00005)
  Pentose phosphate pathway, oxidative phase, glucose-6P => ribulose-5P (M00006)
  Pentose phosphate pathway, non-oxidative phase, fructose-6P => ribose-5P (M00007)

## Related pathways
  Glycolysis / Gluconeogenesis; Pentose and glucuronate interconversions; Galactose metabolism; Purine metabolism; Pyrimidine metabolism; Glyoxylate and dicarboxylate metabolism; Vitamin B6 metabolism
